XMP biosynthesis via de novo pathway in Niabella ginsenosidivorans

Class: Purine metabolism. Proteins placed by automatic annotation (unreviewed entries).

Sub-pathway: XMP from IMP
Step 1 of 1: IMP dehydrogenase (EC 1.1.1.205). Genes: guaB (A8C56_17420, A0A1A9I5B1)
  IMP + NAD(+) + H2O = XMP + NADH + H(+) [RHEA:11708]
